Lipid metabolism > lipid degradation > phospholipase activities > phospholipase A1 activities > phosphatidylglycerol lipase (PLIP1)
Elaeis guineensis, MapMan bin assignment (PLAZA 5.0)

Identifier: 5.7.2.1.3
Parent bin: Lipid metabolism > lipid degradation > phospholipase activities > phospholipase A1 activities

Genes assigned to this bin (4):
- p5.00_sc00007_p0297
- p5.00_sc00018_p0096
- p5.00_sc00070_p0016
- p5.00_sc00126_p0037
